Pathway: Acarbose and validamycin biosynthesis - Arthrobacter polaris
KEGG pathway apoa00525
Organism: Arthrobacter polaris (Prokaryotes > Bacteria > Actinomycetota > Arthrobacter)
Projected from a reference pathway through KEGG orthologs, so not all of it need apply to this organism.
Class: Metabolism > Biosynthesis of other secondary metabolites

[Reactions]
  D-Glucose 1-phosphate => dTDP-glucose. dTTP + D-Glucose 1-phosphate <=> Diphosphate + dTDP-glucose (R02328, EC 2.7.7.24). Catalysed by glucose-1-phosphate thymidylyltransferase: rfbA (J0916_10140).
  dTDP-glucose => dTDP-4-oxo-6-deoxy-D-glucose. dTDP-glucose <=> dTDP-4-oxo-6-deoxy-D-glucose + H2O (R06513, EC 4.2.1.46). Catalysed by dTDP-glucose 4,6-dehydratase: rfbB (J0916_10100).

[Compounds on the reference map, across all species]
D-Glucose 1-phosphate; dTDP-glucose; dTDP-4-amino-4,6-dideoxy-D-glucose; Acarbose; dTDP-4-oxo-6-deoxy-D-glucose; Validamycin A; 2-epi-5-epi-Valiolone; 2-epi-5-epi-Valiolone 7-phosphate; 5-epi-Valiolone 7-phosphate; 5-epi-Valiolone; 2-Keto-5-epi-valiolone; Valienone; Valienone 7-phosphate; Salbostatin; Cetoniacytone A; Validoxylamine A; alpha-D-Sedoheptulopyranose 7-phosphate; Acarbose 7IV-phosphate; 5-epi-Valiolol 7-phosphate; 1-epi-Valienol 7-phosphate; 1,7-Diphospho-1-epi-valienol; NDP-1-epi-valienol 7-phosphate; dTDP-acarviose-7-phosphate; 1-epi-Valienol 1-phosphate; NDP-1-epi-valienol; Salbostatin 6'-phosphate; Validamine 7-phosphate; Validone 7-phosphate; Validoxylamine A 7'-phosphate; 2-Amino-5-epi-valiolone; 2-Aminovalienone; Cetoniacytone B; Validamycin B; Valienol 1-phosphate; GDP-valienol; Valienol 7-phosphate

[Related pathways]
  Pentose phosphate pathway; Amino sugar and nucleotide sugar metabolism
